glycerol degradation III in Roseitalea porphyridii
Subsystem of Roseitalea-porphyridii (paromita98/RECONSTRUCTION-OF-GENOME-SCALE-METABOLIC-MODEL), a genome-scale metabolic model of Roseitalea porphyridii. It holds 5 reactions and 1 gene.

- Glycerol -> H2O + 3-Hydroxypropanal in the cytosol. glycerol hydro-lyase (3-hydroxypropanal-forming) (EC 4.2.1.30), no gene assigned.
- Glycerol -> H2O + Lactaldehyde in the cytosol. Glycerol hydro-lyase (EC 4.2.1.30), no gene assigned.
- H+ + NADH + Propanal <-> NAD + Optal in the cytosol. Propane-1,3-diol:NAD+ 1-oxidoreductase (EC 1.1.1.1), encoded by NZ_CP036532_1_1157772_1158878.
- Glycerol -> H2O + L-Lactaldehyde in the cytosol. Glycerol hydro-lyase (EC 4.2.1.30), no gene assigned.
- Glycerol -> H2O + D-Lactaldehyde in the cytosol. Glycerol hydro-lyase (EC 4.2.1.30), no gene assigned.